# Cellular respiration > oxidative phosphorylation > NADH dehydrogenase complex > module Q (electron output) > component NQO9/TYKY

Organism: Micromonas commoda
Source: MapMan bin assignment (PLAZA 5.0)

Genes assigned to this bin (1):
- MCO04G399

Identifier: 2.4.1.2.4
Parent bin: Cellular respiration > oxidative phosphorylation > NADH dehydrogenase complex > module Q (electron output)
